A KEGG organism pathway
Organism: Salmo salar (Atlantic salmon) (Eukaryotes > Animals > Fishes > other Teleostei)
Projected from a reference pathway through KEGG orthologs, so not all of it need apply to this organism.

[Reactions]
- Succinate + Quinone => Fumarate + Hydroquinone. Quinone + Succinate <=> Hydroquinone + Fumarate (R02164, EC 1.3.5.1). Catalysed by succinate dehydrogenase (ubiquinone) flavoprotein subunit: sdha (100194530), 106570380, DHSA (106573122); succinate dehydrogenase (ubiquinone) iron-sulfur subunit: sdhb (100196665), 106566856, 106583101; succinate dehydrogenase (ubiquinone) cytochrome b560 subunit: sdhc (106569582), C560 (106600492); succinate dehydrogenase (ubiquinone) membrane anchor subunit: 106580927, 106612556.
- Ubiquinone + NADH + H+ => Ubiquinol + NAD+. Ubiquinone + NADH + H+ + 4 H+ <=> Ubiquinol + NAD+ + 4 H+ (R11945, EC 7.1.1.2). Catalysed by NADH-ubiquinone oxidoreductase chain 1: ND1 (808311); NADH-ubiquinone oxidoreductase chain 2: ND2 (808316); NADH-ubiquinone oxidoreductase chain 3: ND3 (808308); NADH-ubiquinone oxidoreductase chain 4: ND4 (808305); NADH-ubiquinone oxidoreductase chain 4L: ND4L (808312); NADH-ubiquinone oxidoreductase chain 5: ND5 (808309); NADH-ubiquinone oxidoreductase chain 6: ND6 (808317); NADH dehydrogenase (ubiquinone) Fe-S protein 1: 106574822, 106575725, NDUS1 (106586260); NADH dehydrogenase (ubiquinone) Fe-S protein 2: ndufs2 (106608746); NADH dehydrogenase (ubiquinone) Fe-S protein 3: NDUS3 (106561942), ndufs3 (106587101); NADH dehydrogenase (ubiquinone) Fe-S protein 7: NDUS7 (100194687); NADH dehydrogenase (ubiquinone) Fe-S protein 8: 106602580, NDUS8 (106609902), NDUS8 (106611680); NADH dehydrogenase (ubiquinone) flavoprotein 1: ndufv1 (106588156), 106605789; NADH dehydrogenase (ubiquinone) flavoprotein 2: ndufv2 (106592348).
- Ubiquinone + Succinate <=> Ubiquinol + Fumarate (R13223, EC 1.3.5.1). Catalysed by succinate dehydrogenase (ubiquinone) flavoprotein subunit: sdha, 106570380, DHSA; succinate dehydrogenase (ubiquinone) iron-sulfur subunit: sdhb, 106566856, 106583101.

[Other genes on the map]
- 106561396: cytochrome b-c1 complex subunit Rieske, mitochondrial-like [K00411; EC 7.1.1.8]
- UCRI (106562006): cytochrome b-c1 complex subunit Rieske, mitochondrial-like [K00411; EC 7.1.1.8]
- UCRI (106587304): cytochrome b-c1 complex subunit Rieske, mitochondrial [K00411; EC 7.1.1.8]
- CYTB (808306): ubiquinol-cytochrome c reductase cytochrome b subunit [K00412]
- cyc1 (106565051): ubiquinol-cytochrome c reductase cytochrome c1 subunit [K00413]
- CY1 (106582630): ubiquinol-cytochrome c reductase cytochrome c1 subunit [K00413]
- 106565806: cytochrome b-c1 complex subunit 1, mitochondrial-like [K00414]
- QCR1 (106582918): cytochrome b-c1 complex subunit 1, mitochondrial-like [K00414]
- uqcrc2b (106589600): cytochrome b-c1 complex subunit 2, mitochondrial [K00415]
- 106601733: cytochrome b-c1 complex subunit 2, mitochondrial-like [K00415]
- 106606732: cytochrome b-c1 complex subunit 2, mitochondrial-like [K00415]
- QCR2 (106609984): cytochrome b-c1 complex subunit 2, mitochondrial-like [K00415]
- QCR6 (106574032): ubiquinol-cytochrome c reductase subunit 6 [K00416]
- QCR6 (106598937): ubiquinol-cytochrome c reductase subunit 6 [K00416]
- QCR6 (106613551): ubiquinol-cytochrome c reductase subunit 6 [K00416]
- QCR7 (106570481): ubiquinol-cytochrome c reductase subunit 7 [K00417]
- QCR7 (106588914): ubiquinol-cytochrome c reductase subunit 7 [K00417]
- 106604229: ubiquinol-cytochrome c reductase subunit 8 [K00418]
- QCR8 (106612226): ubiquinol-cytochrome c reductase subunit 8 [K00418]
- qcr9 (106568198): ubiquinol-cytochrome c reductase subunit 9 [K00419]
- uqcr11 (106569530): ubiquinol-cytochrome c reductase subunit 10 [K00420]
- 106560865: inorganic pyrophosphatase-like [K01507; EC 3.6.1.1]
- ppa1 (106577215): pyrophosphatase (inorganic) 1 [K01507; EC 3.6.1.1]
- 106577348: inorganic pyrophosphatase-like [K01507; EC 3.6.1.1]
- IPYR2 (106602282): inorganic pyrophosphatase-like [K01507; EC 3.6.1.1]
- IPYR (106608436): inorganic pyrophosphatase-like [K01507; EC 3.6.1.1]
- IPYR2 (106610351): inorganic pyrophosphatase 2, mitochondrial-like [K01507; EC 3.6.1.1]
- IPYR2 (106610355): inorganic pyrophosphatase-like [K01507; EC 3.6.1.1]
- 106577750: potassium-transporting ATPase alpha chain 1 [K01542; EC 7.2.2.19]
- 106605632: potassium-transporting ATPase alpha chain 1-like [K01542; EC 7.2.2.19]
- 106574844: potassium-transporting ATPase subunit beta-like [K01543; EC 7.2.2.19]
- atp4b (106594464): ATPase H+/K+ transporting beta subunit [K01543; EC 7.2.2.19]
- ATP8 (808310): F-type H+-transporting ATPase subunit 8 [K02125]
- ATP6 (808313): F-type H+-transporting ATPase subunit a [K02126]
- atp5pb (100194606): F-type H+-transporting ATPase subunit b [K02127]
- AT5F1 (106566373): F-type H+-transporting ATPase subunit b [K02127]
- atp5g2 (100194625): F-type H+-transporting ATPase subunit c [K02128]
- atp5g3 (100194626): F-type H+-transporting ATPase subunit c [K02128]
- atp5mc3b (100196670): F-type H+-transporting ATPase subunit c [K02128]
- AT5G3 (106590033): F-type H+-transporting ATPase subunit c [K02128]
- at5g3 (106600830): F-type H+-transporting ATPase subunit c [K02128]
- AT5G3 (106607492): F-type H+-transporting ATPase subunit c [K02128]
- atp5j2 (106603810): F-type H+-transporting ATPase subunit f [K02130]
- ATP5J (106574334): F-type H+-transporting ATPase subunit 6 [K02131]
- atp5pf (106575112): F-type H+-transporting ATPase subunit 6 [K02131]
- atp5a1 (100194574): F-type H+-transporting ATPase subunit alpha [K02132]
- ATPA (106569424): F-type H+-transporting ATPase subunit alpha [K02132]
- 106580568: F-type H+-transporting ATPase subunit alpha [K02132]
- ATPB (100196679): ATP synthase subunit beta, mitochondrial [K02133; EC 7.1.2.2]
- ATPB (106574550): ATP synthase subunit beta, mitochondrial [K02133; EC 7.1.2.2]
- ATPD (106573602): F-type H+-transporting ATPase subunit delta [K02134]
- atp5f1d (106613744): F-type H+-transporting ATPase subunit delta [K02134]
- atp5f1e (106571961): F-type H+-transporting ATPase subunit epsilon [K02135]
- atp5f1c (100194592): F-type H+-transporting ATPase subunit gamma [K02136]
- ATPG (106576202): F-type H+-transporting ATPase subunit gamma [K02136]
- ATPO (100194724): F-type H+-transporting ATPase subunit O [K02137]
- ATPO (106586630): F-type H+-transporting ATPase subunit O [K02137]
- 106612246: F-type H+-transporting ATPase subunit O [K02137]
- atp5h (100194602): F-type H+-transporting ATPase subunit d [K02138]
- ATP5H (106602047): F-type H+-transporting ATPase subunit d [K02138]
- ATP5L (106560679): F-type H+-transporting ATPase subunit g [K02140]
- atp5mg (106602876): F-type H+-transporting ATPase subunit g [K02140]
- vath (100194974): Vacuolar proton pump subunit H [K02144]
- 106595987: V-type H+-transporting ATPase subunit H [K02144]
- VATA (106563593): V-type proton ATPase catalytic subunit A-like [K02145; EC 7.1.2.2]
- atp6v1ab (106579446): V-type proton ATPase catalytic subunit A-like [K02145; EC 7.1.2.2]
- VATA (106590474): V-type proton ATPase catalytic subunit A [K02145; EC 7.1.2.2]
- VATA (106603053): V-type proton ATPase catalytic subunit A-like [K02145; EC 7.1.2.2]
- vat1 (100136392): V-type proton ATPase subunit B, brain isoform [K02147]
- atp6v1b2a (100196724): Vacuolar ATP synthase subunit B, brain isoform [K02147]
- 106563054: V-type proton ATPase subunit B, brain isoform [K02147]
- 106579140: V-type H+-transporting ATPase subunit C [K02148]
- 106605527: V-type H+-transporting ATPase subunit C [K02148]
- VATD (106571673): V-type proton ATPase subunit D [K02149]
- VATD (106608215): V-type proton ATPase subunit D-like [K02149]
- VATE1 (106561370): V-type proton ATPase subunit E 1-like [K02150]
- VATE1 (106576269): V-type proton ATPase subunit E 1-like [K02150]
- 106609471: V-type H+-transporting ATPase subunit E [K02150]
- atp6v1f (100196208): ATPase H+ transporting V1 subunit F [K02151]
- 106609141: V-type H+-transporting ATPase subunit F [K02151]
- atp6v1g1 (106563029): V-type proton ATPase subunit G 1-like [K02152]
- VATG1 (106567829): V-type proton ATPase subunit G 1-like [K02152]
- atpv0e2 (100286661): V-type H+-transporting ATPase subunit e [K02153]
- 106603876: V-type H+-transporting ATPase subunit e [K02153]
- atp6v0e1 (106604294): V-type H+-transporting ATPase subunit e [K02153]
- VA0E1 (106612155): V-type H+-transporting ATPase subunit e [K02153]
- vpp3 (100196791): Vacuolar proton translocating ATPase 116 kDa subunit a [K02154]
- 106563184: V-type proton ATPase 116 kDa subunit a isoform 2-like [K02154]
- 106564794: V-type proton ATPase 116 kDa subunit a isoform 2-like [K02154]
- atp6v0a1 (106579135): ATPase H+ transporting V0 subunit a1 [K02154]
- si:ch73-173p19.2 (106579607): V-type proton ATPase 116 kDa subunit a isoform 1-like [K02154]
- 106580324: V-type proton ATPase 116 kDa subunit a isoform 2-like [K02154]
- 106584979: V-type proton ATPase 116 kDa subunit a isoform 2-like [K02154]
- atp6v0a1a (106601026): V-type proton ATPase 116 kDa subunit a isoform 1-like [K02154]
- 106604771: V-type proton ATPase 116 kDa subunit a isoform 3-like [K02154]
- 106607300: V-type proton ATPase 116 kDa subunit a isoform 1-like [K02154]
- 106609897: V-type proton ATPase 116 kDa subunit a isoform 3-like [K02154]
- VATL (106578297): V-type H+-transporting ATPase 16kDa proteolipid subunit [K02155]
- atp6v0cb (106579190): V-type H+-transporting ATPase 16kDa proteolipid subunit [K02155]
- VATL (106583886): V-type H+-transporting ATPase 16kDa proteolipid subunit [K02155]
- atp6v0ca (106600679): V-type H+-transporting ATPase 16kDa proteolipid subunit [K02155]
- COX1 (808314): cytochrome c oxidase subunit I [K02256; EC 7.1.1.9]
- cox10 (106589628): protoheme IX farnesyltransferase, mitochondrial [K02257; EC 2.5.1.141]
- cox11 (106612160): cytochrome c oxidase assembly protein subunit 11 [K02258]
- cox15 (106604458): cytochrome c oxidase assembly protein COX15 homolog [K02259; EC 1.17.99.9]
- cox17 (106586601): cytochrome c oxidase assembly protein subunit 17 [K02260]
- COX2 (808315): cytochrome c oxidase subunit 2 [K02261]
- COX3 (808307): cytochrome c oxidase subunit 3 [K02262]
- COX41 (106562286): cytochrome c oxidase subunit 4 [K02263]
- COX42 (106566437): cytochrome c oxidase subunit 4 [K02263]
- COX42 (106572113): cytochrome c oxidase subunit 4 [K02263]
- 106572114: cytochrome c oxidase subunit 4 [K02263]
- cox4i1l (106579596): cytochrome c oxidase subunit 4 [K02263]
- cox4i1 (106587370): cytochrome c oxidase subunit 4 [K02263]
- 106561721: cytochrome c oxidase subunit 5a [K02264]
- 106562120: cytochrome c oxidase subunit 5a [K02264]
- COX5A (106584709): cytochrome c oxidase subunit 5a [K02264]
- COX5A (106587211): cytochrome c oxidase subunit 5a [K02264]
- cox5ba (106563057): cytochrome c oxidase subunit 5b [K02265]
- COX5B (106567989): cytochrome c oxidase subunit 5b [K02265]
- cox5b2 (106576835): cytochrome c oxidase subunit 5b [K02265]
- cox6a1 (106579942): cytochrome c oxidase subunit 6a [K02266]
- CX6A1 (106585487): cytochrome c oxidase subunit 6a [K02266]
- CX6A1 (106606878): cytochrome c oxidase subunit 6a [K02266]
- CX6A1 (106606889): cytochrome c oxidase subunit 6a [K02266]
- CX6B1 (106569998): cytochrome c oxidase subunit 6b [K02267]
- CX6B1 (106576860): cytochrome c oxidase subunit 6b [K02267]
- cox6b1 (106579249): cytochrome c oxidase subunit 6b [K02267]
- CX6B1 (106605843): cytochrome c oxidase subunit 6b [K02267]
- COX6C (106565035): cytochrome c oxidase subunit 6c [K02268]
- 106571296: cytochrome c oxidase subunit 7a [K02270]
- 106573685: cytochrome c oxidase subunit 7a [K02270]
- COX7R (106576754): cytochrome c oxidase subunit 7a [K02270]
- cox7a2l (106578938): cytochrome c oxidase subunit 7a [K02270]
- CX7A2 (106580767): cytochrome c oxidase subunit 7a [K02270]
- COX7R (106605225): cytochrome c oxidase subunit 7a [K02270]
- CX7A2 (106607688): cytochrome c oxidase subunit 7a [K02270]
- CX7A2 (106610772): cytochrome c oxidase subunit 7a [K02270]
- cox7a1 (106612682): cytochrome c oxidase subunit 7a [K02270]
- cox7b (106568019): cytochrome c oxidase subunit 7b [K02271]
- CX7B2 (106603475): cytochrome c oxidase subunit 7b [K02271]
- COX7C (106580140): cytochrome c oxidase subunit 7c [K02272]
- COX7C (106585766): cytochrome c oxidase subunit 7c [K02272]
- cox8b (106561622): cytochrome c oxidase subunit 8 [K02273]
- 106563661: cytochrome c oxidase subunit 8 [K02273]
- si:dkey-85n7.8 (106571735): cytochrome c oxidase subunit 8 [K02273]
- COX81 (106573095): cytochrome c oxidase subunit 8 [K02273]
- COX81 (106602990): cytochrome c oxidase subunit 8 [K02273]
- vato (100195520): V-type H+-transporting ATPase 21kDa proteolipid subunit [K03661]
- 106599388: V-type H+-transporting ATPase 21kDa proteolipid subunit [K03661]
- 106567107: V-type proton ATPase subunit S1-like [K03662]
- ndufs4 (106570923): NADH dehydrogenase (ubiquinone) Fe-S protein 4 [K03937]
- ndus5 (106570015): NADH dehydrogenase (ubiquinone) Fe-S protein 5 [K03938]
- NDUS5 (106588463): NADH dehydrogenase (ubiquinone) Fe-S protein 5 [K03938]
- NDUS6 (106570329): NADH dehydrogenase (ubiquinone) Fe-S protein 6 [K03939]
- NDUS6 (106588702): NADH dehydrogenase (ubiquinone) Fe-S protein 6 [K03939]
- NDUV3 (106581904): NADH dehydrogenase (ubiquinone) flavoprotein 3 [K03944]
- ndufv3 (106586849): NADH dehydrogenase (ubiquinone) flavoprotein 3 [K03944]
- ndufa1 (106604444): NADH dehydrogenase (ubiquinone) 1 alpha subcomplex subunit 1 [K03945]
- NDUA1 (106611562): NADH dehydrogenase (ubiquinone) 1 alpha subcomplex subunit 1 [K03945]
- ndufa2 (106563745): NADH dehydrogenase (ubiquinone) 1 alpha subcomplex subunit 2 [K03946]
- NDUA2 (106602938): NADH dehydrogenase (ubiquinone) 1 alpha subcomplex subunit 2 [K03946]
- ndufa3 (100196177): NADH dehydrogenase (ubiquinone) 1 alpha subcomplex subunit 3 [K03947]
- ndua4 (100286672): NADH dehydrogenase 1 alpha subcomplex subunit 4 [K03948]
- 106571957: NADH dehydrogenase [ubiquinone] 1 alpha subcomplex subunit 4-like 2 [K03948]
- NDUA5 (106576117): NADH dehydrogenase (ubiquinone) 1 alpha subcomplex subunit 5 [K03949]
- NDUA5 (106609195): NADH dehydrogenase (ubiquinone) 1 alpha subcomplex subunit 5 [K03949]
- ndua6 (100196034): NADH dehydrogenase (ubiquinone) 1 alpha subcomplex subunit 6 [K03950]
- ndufa6 (106607109): NADH dehydrogenase (ubiquinone) 1 alpha subcomplex subunit 6 [K03950]
- 106607130: NADH dehydrogenase (ubiquinone) 1 alpha subcomplex subunit 6 [K03950]
- NDUA7 (106573873): NADH dehydrogenase (ubiquinone) 1 alpha subcomplex subunit 7 [K03951]
- ndufa7 (106613652): NADH dehydrogenase (ubiquinone) 1 alpha subcomplex subunit 7 [K03951]
- ndufa8 (106561701): NADH dehydrogenase (ubiquinone) 1 alpha subcomplex subunit 8 [K03952]
- NDUA8 (106568384): NADH dehydrogenase (ubiquinone) 1 alpha subcomplex subunit 8 [K03952]
- ndufa9a (106561367): NADH dehydrogenase (ubiquinone) 1 alpha subcomplex subunit 9 [K03953]
- NDUA9 (106573192): NADH dehydrogenase (ubiquinone) 1 alpha subcomplex subunit 9 [K03953]
- NDUAA (106582434): NADH dehydrogenase (ubiquinone) 1 alpha subcomplex subunit 10 [K03954]
- 106586278: NADH dehydrogenase (ubiquinone) 1 alpha subcomplex subunit 10 [K03954]
- ACPM (100194699): NADH dehydrogenase (ubiquinone) 1 alpha/beta subcomplex 1, acyl-carrier protein [K03955]
- ACPM (106599655): NADH dehydrogenase (ubiquinone) 1 alpha/beta subcomplex 1, acyl-carrier protein [K03955]
- 106602078: NADH dehydrogenase (ubiquinone) 1 alpha/beta subcomplex 1, acyl-carrier protein [K03955]
- nduab (100196155): NADH dehydrogenase (ubiquinone) 1 alpha subcomplex subunit 11 [K03956]
- NDUAB (106613708): NADH dehydrogenase (ubiquinone) 1 alpha subcomplex subunit 11 [K03956]
- ndufb2 (106576359): NADH dehydrogenase (ubiquinone) 1 beta subcomplex subunit 2 [K03958]
- NDUB2 (106609400): NADH dehydrogenase (ubiquinone) 1 beta subcomplex subunit 2 [K03958]
- ndufb3 (100286592): NADH dehydrogenase (ubiquinone) 1 beta subcomplex subunit 3 [K03959]
- ndufb4 (100196139): NADH dehydrogenase (ubiquinone) 1 beta subcomplex subunit 4 [K03960]
- 106578447: NADH dehydrogenase (ubiquinone) 1 beta subcomplex subunit 4 [K03960]
- ndufb5 (106574141): NADH dehydrogenase (ubiquinone) 1 beta subcomplex subunit 5 [K03961]
- ndub6 (100195967): NADH dehydrogenase (ubiquinone) 1 beta subcomplex subunit 6 [K03962]
- 106602281: NADH dehydrogenase (ubiquinone) 1 beta subcomplex subunit 6 [K03962]
- NDUB6 (106610322): NADH dehydrogenase (ubiquinone) 1 beta subcomplex subunit 6 [K03962]
- ndub7 (100195906): NADH dehydrogenase (ubiquinone) 1 beta subcomplex subunit 7 [K03963]
- 106591659: NADH dehydrogenase (ubiquinone) 1 beta subcomplex subunit 7 [K03963]
- NDUB8 (106577308): NADH dehydrogenase (ubiquinone) 1 beta subcomplex subunit 8 [K03964]
- NDUB8 (106593632): NADH dehydrogenase (ubiquinone) 1 beta subcomplex subunit 8 [K03964]
- NDUB8 (106596057): NADH dehydrogenase (ubiquinone) 1 beta subcomplex subunit 8 [K03964]
- ndufb9 (106588361): NADH dehydrogenase (ubiquinone) 1 beta subcomplex subunit 9 [K03965]
- ndufc1 (106611778): NADH dehydrogenase (ubiquinone) 1 subunit C1 [K03967]
- ndufc2 (100195773): NADH dehydrogenase (ubiquinone) 1 subunit C2 [K03968]
- 106575069: cytochrome c [K08738]
- CYC (106582467): cytochrome c [K08738]
- CYC (106586251): cytochrome c [K08738]
- 106588840: cytochrome c iso-1/iso-2-like [K08738]
- NDUBB (106566834): NADH dehydrogenase (ubiquinone) 1 beta subcomplex subunit 11 [K11351]
- NDUBB (106572044): NADH dehydrogenase (ubiquinone) 1 beta subcomplex subunit 11 [K11351]
- nduac (100196205): NADH dehydrogenase (ubiquinone) 1 alpha subcomplex subunit 12 [K11352]
- nduac (106609477): NADH dehydrogenase (ubiquinone) 1 alpha subcomplex subunit 12 [K11352]
- NDUAD (106569554): NADH dehydrogenase (ubiquinone) 1 alpha subcomplex subunit 13 [K11353]
- NDUAD (106600555): NADH dehydrogenase (ubiquinone) 1 alpha subcomplex subunit 13 [K11353]
- 106577390: phospholysine phosphohistidine inorganic pyrophosphate phosphatase-like [K11725; EC 3.6.1.1, 3.1.3.-]
- 106592890: phospholysine phosphohistidine inorganic pyrophosphate phosphatase-like [K11725; EC 3.6.1.1, 3.1.3.-]

Name of this pathway: Oxidative phosphorylation - Salmo salar (Atlantic salmon)
KEGG pathway sasa00190
Class: Metabolism > Energy metabolism

[Modules complete in this genome]
- NADH:ubiquinone oxidoreductase, mitochondria (M00142)
- NADH dehydrogenase (ubiquinone) Fe-S protein/flavoprotein complex, mitochondria (M00143)
- NADH dehydrogenase (ubiquinone) 1 alpha subcomplex (M00146)
- Succinate dehydrogenase (ubiquinone) (M00148)
- Cytochrome bc1 complex respiratory unit (M00151)
- Cytochrome bc1 complex (M00152)
- Cytochrome c oxidase (M00154)
- V-type ATPase, eukaryotes (M00160)
